Organism: Physcomitrium patens
Source: MapMan bin assignment (MapMan 3, cosmoss V1.6)

Genes assigned to this bin (2):
- Pp1s31_215V6.1
- Pp1s31_215V6.2

MapMan bin: protein > synthesis > ribosomal protein > prokaryotic > mitochondrion > 30S subunit > S29
Identifier: 29.2.1.1.2.1.29
Parent bin: protein > synthesis > ribosomal protein > prokaryotic > mitochondrion > 30S subunit
